Tetrahydrofolate biosynthesis in Candidatus Desulforudis audaxviator MP104C

Class: Cofactor biosynthesis. Proteins placed by automatic annotation (unreviewed entries).

Sub-pathway: 2-amino-4-hydroxy-6-hydroxymethyl-7,8-dihydropteridine diphosphate from 7,8-dihydroneopterin triphosphate
Step 3 of 4: dihydroneopterin aldolase (EC 4.1.2.25). Genes: Daud_0096 (B1I1N3)
  7,8-dihydroneopterin = 6-hydroxymethyl-7,8-dihydropterin + glycolaldehyde [RHEA:10540]
Step 4 of 4: 2-amino-4-hydroxy-6-hydroxymethyldihydropteridine diphosphokinase (EC 2.7.6.3). Genes: Daud_0097 (B1I1N4)
  6-hydroxymethyl-7,8-dihydropterin + ATP = (7,8-dihydropterin-6-yl)methyl diphosphate + AMP + H(+) [RHEA:11412]

Sub-pathway: 7,8-dihydrofolate from 2-amino-4-hydroxy-6-hydroxymethyl-7,8-dihydropteridine diphosphate and 4-aminobenzoate
Step 1 of 2: dihydropteroate synthase (EC 2.5.1.15). Genes: Daud_0095 (B1I1N2)
  (7,8-dihydropterin-6-yl)methyl diphosphate + 4-aminobenzoate = 7,8-dihydropteroate + diphosphate [RHEA:19949]
